Fatty acid beta-oxidation in Streptomyces nymphaeiformis

Class: Lipid metabolism. Proteins placed by automatic annotation (unreviewed entries).

Member: 3-hydroxyacyl-CoA dehydrogenase (EC 1.1.1.35). Genes: GGE06_005572 (A0A7W7U4T5), GGE06_006042 (A0A7W7U6G9)
  a (3S)-3-hydroxyacyl-CoA + NAD(+) = a 3-oxoacyl-CoA + NADH + H(+) [RHEA:22432]
